Organism: Streptomyces coelicoflavus. Proteins placed by automatic annotation (unreviewed entries).

Sub-pathway: ppGpp from GTP
Step 1 of 2: GTP diphosphokinase (EC 2.7.6.5). Genes: G3I46_23095 (A0A6N9UP66)
  GTP + ATP = guanosine 3'-diphosphate 5'-triphosphate + AMP [RHEA:22088]

Pathway: ppGpp biosynthesis (purine metabolism) in Streptomyces coelicoflavus.
